A KEGG organism pathway
Organism: Mycobacterium sp. MCS (Prokaryotes > Bacteria > Actinomycetota > Mycobacterium)
Genes are placed on KEGG's reference pathway by orthology. The organism may not use every step.

Interactions and regulation (reference wiring, genes placed by orthology):
Mmcs_0229 [nagZ] indirectly inhibits Mmcs_2810 [blaI].
Mmcs_2810 [blaI] represses expression of Mmcs_2102 [penP].
Mmcs_2102 [penP] inhibits beta-Lactam antibiotics.
beta-Lactam antibiotics inhibits Mmcs_3262 [ftsI].
beta-Lactam antibiotics activates Mmcs_2811 [blaR1].
Mmcs_2811 [blaR1] inhibits Mmcs_2810 [blaI].

Genes:
Mmcs_0229: Beta-N-acetylhexosaminidase [K01207; EC 3.2.1.52]
Mmcs_2811: peptidase M48, Ste24p [K02172]
Mmcs_2810: transcriptional repressor, CopY family [K02171]
Mmcs_2102: Twin-arginine translocation pathway signal [K17836; EC 3.5.2.6]
Mmcs_3262: Peptidoglycan glycosyltransferase [K03587; EC 3.4.16.4]

The pathway described above: beta-Lactam resistance - Mycobacterium sp. MCS
KEGG pathway mmc01501
Class: Human Diseases > Drug resistance: antimicrobial

The beta-lactam antibiotics are the most widely used group of antibiotics, which exert their effect by interfering with the structural crosslinking of peptidoglycans in bacterial cell walls. Over the past decades, a rapid increase in the number of beta-lactam-resistant clinical isolates is observed. Bacterial resistance to beta-lactam antibiotics can be achieved by any of the following strategies: producing inactivating enzymes called beta-lactamases, altering the beta-lactam targets of penicillin-binding proteins (PBPs), reducing transport of beta-lactams into the periplasmic space via changes in porins, and using the mechanisms for exclusion of beta-lactams by way of efflux pumps. Resistance may result from intrinsic properties of organisms, through gene mutations, and through plasmid- and transposon-specified genes.

Modules complete in this genome:
beta-Lactam resistance, Bla system (M00627)
